One subsystem of AGORA2 Bacteroides xylanisolvens ERR2221139, a genome-scale metabolic model of Bacteroides xylanisolvens ERR2221139, version 2.01: 30 reactions and 12 genes.

1. 3-deoxy-D-manno-octulosonic-acid 8-phosphate synthease, reversible, EC 2.5.1.55
   D-Arabinose 5-phosphate + H2O + Phosphoenolpyruvate <=> 3-Deoxy-D-manno-octulosonate 8-phosphate + phosphate  (cytosol)
   Genes: ERR2221139.contigs.RAST.CDS.653

2. 3-deoxy-manno-octulosonate-8-phosphatase, EC 3.1.3.45
   H2O + 3-Deoxy-D-manno-octulosonate 8-phosphate => 3-Deoxy-D-manno-2-octulosonate + phosphate  (cytosol)
   Genes: ERR2221139.contigs.RAST.CDS.694

3. 3-deoxy-manno-octulosonate cytidylyltransferase, EC 2.7.7.38
   CTP + 3-Deoxy-D-manno-2-octulosonate => CMP-3-deoxy-D-manno-octulosonate + Diphosphate  (cytosol)
   Genes: ERR2221139.contigs.RAST.CDS.3494

4. 3-deoxy-D-manno-octulosonic acid transferase, EC 2.4.99.13
   CMP-3-deoxy-D-manno-octulosonate + KDO-lipid IV(A) <=> CMP + H+ + KDO(2)-lipid IV(A)  (cytosol)
   Genes: ERR2221139.contigs.RAST.CDS.1010

5. Endotoxin Synthesis (lauroyl transferase), EC 2.3.1.-
   Dodecanoyl-ACP (n-C12:0ACP) + KDO(2)-lipid IV(A) => acyl carrier protein + KDO(2)-lipid IV(A) with laurate  (cytosol)
   Genes: ERR2221139.contigs.RAST.CDS.1987

6. Endotoxin Synthesis (myristoyl transferase), EC 2.3.1.-
   KDO(2)-lipid IV(A) with laurate + Myristoyl-ACP (n-C14:0ACP) => acyl carrier protein + KDO(2)-lipid (A)  (cytosol)

7. heptosyltransferase I (LPS core synthesis), EC 2.4.1.-
   ADP-L-glycero-D-manno-heptose + KDO(2)-lipid (A) => ADP + H+ + heptosyl-kdo2-lipidA  (cytosol)

8. heptosyltransferase II (LPS core synthesis), EC 2.4.1.-
   ADP-L-glycero-D-manno-heptose + heptosyl-kdo2-lipidA => ADP + H+ + heptosyl-heptosyl-kdo2-lipidA  (cytosol)

9. LPS heptose kinase I (LPS core synthesis), EC 2.7.1.166
   ATP + heptosyl-heptosyl-kdo2-lipidA => ADP + H+ + phospho-heptosyl-heptosyl-kdo2-lipidA  (cytosol)

10. heptosyltransferase III (LPS core synthesis), EC 2.4.1.-
   ADP-L-glycero-D-manno-heptose + phospho-heptosyl-heptosyl-kdo2-lipidA => ADP + H+ + heptosyl-phospho-heptosyl-heptosyl-kdo2-lipidA  (cytosol)

11. LPS heptose kinase II (LPS core synthesis), EC 2.7.1.167
   ATP + heptosyl-phospho-heptosyl-heptosyl-kdo2-lipidA => ADP + H+ + phospho-heptosyl-phospho-heptosyl-heptosyl-kdo2-lipidA  (cytosol)

12. 3-deoxy-D-manno-octulosonic acid transferase III (LPS core biosynthesis), EC 2.4.99.12
   CMP-3-deoxy-D-manno-octulosonate + phospho-heptosyl-phospho-heptosyl-heptosyl-kdo2-lipidA => CMP + H+ + kdo-phospho-heptosyl-phospho-heptosyl-heptosyl-kdo2-lipidA  (cytosol)

13. rhamnosyltransferase I (LPS core biosynthesis), EC 2.4.1.-
   dTDP-L-rhamnose + kdo-phospho-heptosyl-phospho-heptosyl-heptosyl-kdo2-lipidA => dTDP + H+ + inner core oligosaccharide lipid A (E coli)  (cytosol)

14. glucosyltransferase I (LPS core synthesis), EC 2.4.1.-
   inner core oligosaccharide lipid A (E coli) + UDPglucose => glucosyl-inner core oligosaccharide lipid A + H+ + UDP  (cytosol)

15. galactosyltransferase I (LPS core synthesis), EC 2.4.1.-
   glucosyl-inner core oligosaccharide lipid A + UDPglucose => galactosyl-glucosyl-inner core oligosaccharide lipid A + H+ + UDP  (cytosol)

16. glucosyltransferase II (LPS core synthesis), EC 2.4.1.-
   galactosyl-glucosyl-inner core oligosaccharide lipid A + UDPglucose => glucosyl-galactosyl-glucosyl-inner core oligosaccharide lipid A + H+ + UDP  (cytosol)

17. glucosyltransferase III (LPS core synthesis), EC 2.4.1.-
   glucosyl-galactosyl-glucosyl-inner core oligosaccharide lipid A + UDPglucose => glucosyl-glucosyl-galactosyl-glucosyl-inner core oligosaccharide lipid A + H+ + UDP  (cytosol)

18. heptosyltransferase IV (LPS core synthesis), EC 2.4.1.56
   ADP-L-glycero-D-manno-heptose + glucosyl-glucosyl-galactosyl-glucosyl-inner core oligosaccharide lipid A => ADP + core oligosaccharide lipid A + H+  (cytosol)

19. 3-deoxy-D-manno-octulosonic acid transferase, EC 2.4.99.12
   CMP-3-deoxy-D-manno-octulosonate + 2,3,23-Tetrakis(beta-hydroxymyristoyl)-D-glucosaminyl-1,6-beta-D-glucosamine 1,4-bisphosphate => CMP + H+ + KDO-lipid IV(A)  (cytosol)
   Genes: ERR2221139.contigs.RAST.CDS.1010

20. sedoheptulose 7-phosphate isomerase (reversible), EC 5.3.1.-
   Sedoheptulose 7-phosphate <=> D-Glycero-D-manno-heptose 7-phosphate  (cytosol)

21. D-glycero-D-manno-heptose 7-phosphate kinase, EC 2.7.1.167, 2.7.7.70
   ATP + D-Glycero-D-manno-heptose 7-phosphate => ADP + D-Glycero-D-manno-heptose 1,7-bisphosphate + H+  (cytosol)

22. D-glycero-D-manno-heptose 1,7-bisphosphate phosphatase, EC 3.1.3.82, 3.1.3.83
   D-Glycero-D-manno-heptose 1,7-bisphosphate + H2O => D-Glycero-D-manno-heptose 1-phosphate + phosphate  (cytosol)
   Genes: ERR2221139.contigs.RAST.CDS.3511

23. D-glycero-D-manno-hepose 1-phosphate adenyltransferase, EC 2.7.1.167, 2.7.7.70
   ATP + D-Glycero-D-manno-heptose 1-phosphate + H+ => ADP-D-glycero-D-manno-heptose + Diphosphate  (cytosol)

24. ADP-D-glycero-D-manno-heptose epimerase, EC 5.1.3.20
   ADP-D-glycero-D-manno-heptose => ADP-L-glycero-D-manno-heptose  (cytosol)

25. dTDP-4-dehydrorhamnose reductase, reversible, EC 1.1.1.133
   dTDP-4-dehydro-6-deoxy-L-mannose(2-) + H+ + NADPH <=> dTDP-L-rhamnose + NADP+  (cytosol)
   Genes: ERR2221139.contigs.RAST.CDS.735 or ERR2221139.contigs.RAST.CDS.3542

26. UDP-3-O-acetylglucosamine deacetylase, EC 3.5.1.108
   H2O + UDP-3-O-(3-hydroxytetradecanoyl)-N-acetylglucosamine => Acetate + UDP-3-O-(3-hydroxytetradecanoyl)-D-glucosamine  (cytosol)

27. UDP-3-O-(3-hydroxymyristoyl)glucosamine acyltransferase, EC 2.3.1.191
   (R)-3-Hydroxytetradecanoyl-[acyl-carrier protein] + UDP-3-O-(3-hydroxytetradecanoyl)-D-glucosamine => acyl carrier protein + H+ + UDP-2,3-bis(3-hydroxytetradecanoyl)glucosamine  (cytosol)
   Genes: ERR2221139.contigs.RAST.CDS.1603

28. Lipid A disaccaride synthase, EC 2.4.1.182
   2,3-Bis(3-hydroxytetradecanoyl)-beta-D-glucosaminyl 1-phosphate + UDP-2,3-bis(3-hydroxytetradecanoyl)glucosamine => H+ + Lipid A Disaccharide + UDP  (cytosol)
   Genes: ERR2221139.contigs.RAST.CDS.4409

29. Tetraacyldisaccharide 4kinase, EC 2.7.1.130
   ATP + Lipid A Disaccharide => ADP + H+ + 2,3,23-Tetrakis(beta-hydroxymyristoyl)-D-glucosaminyl-1,6-beta-D-glucosamine 1,4-bisphosphate  (cytosol)
   Genes: ERR2221139.contigs.RAST.CDS.311

30. UDP-sugar hydrolase, EC 3.6.1.45
   H2O + UDP-2,3-bis(3-hydroxytetradecanoyl)glucosamine => 2 H+ + 2,3-Bis(3-hydroxytetradecanoyl)-beta-D-glucosaminyl 1-phosphate + UMP  (cytosol)
   Genes: ERR2221139.contigs.RAST.CDS.3817

Genes: ERR2221139.contigs.RAST.CDS.1010, ERR2221139.contigs.RAST.CDS.1987, ERR2221139.contigs.RAST.CDS.3511, ERR2221139.contigs.RAST.CDS.3494, ERR2221139.contigs.RAST.CDS.694, ERR2221139.contigs.RAST.CDS.653, ERR2221139.contigs.RAST.CDS.4409, ERR2221139.contigs.RAST.CDS.735, ERR2221139.contigs.RAST.CDS.3542, ERR2221139.contigs.RAST.CDS.311, ERR2221139.contigs.RAST.CDS.1603, ERR2221139.contigs.RAST.CDS.3817

Subsystem: Lipopolysaccharide biosynthesis